NAD(+) biosynthesis in Fibrisoma limi BUZ 3

Class: Cofactor biosynthesis. Proteins placed by automatic annotation (unreviewed entries).

Sub-pathway: iminoaspartate from L-aspartate (oxidase route)
Step 1 of 1: L-aspartate oxidase (EC 1.4.3.16). Genes: BN8_05765 (I2GRA1)
  L-aspartate + O2 = iminosuccinate + H2O2 [RHEA:25876]

Sub-pathway: nicotinate D-ribonucleotide from nicotinate
Step 1 of 1: nicotinate phosphoribosyltransferase (EC 6.3.4.21). Genes: BN8_03765 (I2GL06)
  5-phospho-alpha-D-ribose 1-diphosphate + nicotinate + ATP + H2O = nicotinate beta-D-ribonucleotide + ADP + phosphate + diphosphate [RHEA:36163]

Sub-pathway: quinolinate from L-kynurenine
Step 2 of 3: kynureninase (EC 3.7.1.3). Genes: kynU (BN8_04149, I2GM03)
  L-kynurenine + H2O = anthranilate + L-alanine + H(+) [RHEA:16813]
  3-hydroxy-L-kynurenine + H2O = 3-hydroxyanthranilate + L-alanine + H(+) [RHEA:25143]

Sub-pathway: quinolinate from iminoaspartate
Step 1 of 1: quinolinate synthase (EC 2.5.1.72). Genes: nadA (BN8_05760, I2GR98)
  iminosuccinate + dihydroxyacetone phosphate = quinolinate + phosphate + 2 H2O + H(+) [RHEA:25888]

Sub-pathway: nicotinate D-ribonucleotide from quinolinate
Step 1 of 1: nicotinate-nucleotide diphosphorylase (carboxylating) (EC 2.4.2.19). Genes: BN8_05819 (I2GRF1)
  nicotinate beta-D-ribonucleotide + CO2 + diphosphate = quinolinate + 5-phospho-alpha-D-ribose 1-diphosphate + 2 H(+) [RHEA:12733]

Sub-pathway: deamido-NAD(+) from nicotinate D-ribonucleotide
Step 1 of 1: nicotinate-nucleotide adenylyltransferase (EC 2.7.7.18). Genes: nadD (BN8_05870, I2GRJ7)
  nicotinate beta-D-ribonucleotide + ATP + H(+) = deamido-NAD(+) + diphosphate [RHEA:22860]

Sub-pathway: NAD(+) from deamido-NAD(+) (L-Gln route)
Step 1 of 1: NAD(+) synthase (glutamine-hydrolyzing) (EC 6.3.5.1). Genes: nadE (BN8_03748, I2GKZ0)
  deamido-NAD(+) + L-glutamine + ATP + H2O = L-glutamate + AMP + diphosphate + NAD(+) + H(+) [RHEA:24384]
